A KEGG organism pathway
Organism: Aquaspirillum sp. LM1 (Prokaryotes > Bacteria > Betaproteobacteria > Aquaspirillum)
Derived from the reference map by orthology, which does not show that the pathway is active here.
Only part of this genome's gene assignments is listed here.

Reaction sequence 1 (genes listed for only part of it)
Step 1: UDP-N-acetyl-alpha-D-glucosamine => UDP-3-O-(3-hydroxytetradecanoyl)-N-acetylglucosamine. (3R)-3-Hydroxytetradecanoyl-[acyl-carrier protein] + UDP-N-acetyl-alpha-D-glucosamine <=> Acyl-carrier protein + UDP-3-O-(3-hydroxytetradecanoyl)-N-acetylglucosamine (R04567, EC 2.3.1.129). Catalysed by UDP-N-acetylglucosamine acyltransferase: BXU06_06125.
Step 2: UDP-3-O-(3-hydroxytetradecanoyl)-N-acetylglucosamine => UDP-3-O-(3-hydroxytetradecanoyl)-D-glucosamine. UDP-3-O-(3-hydroxytetradecanoyl)-N-acetylglucosamine + H2O <=> UDP-3-O-(3-hydroxytetradecanoyl)-D-glucosamine + Acetate (R04587, EC 3.5.1.108). Catalysed by UDP-3-O-[3-hydroxymyristoyl] N-acetylglucosamine deacetylase: BXU06_14055.
Step 3: UDP-3-O-(3-hydroxytetradecanoyl)-D-glucosamine => UDP-2,3-bis(3-hydroxytetradecanoyl)glucosamine. UDP-3-O-(3-hydroxytetradecanoyl)-D-glucosamine + (3R)-3-Hydroxytetradecanoyl-[acyl-carrier protein] <=> UDP-2,3-bis(3-hydroxytetradecanoyl)glucosamine + Acyl-carrier protein (R04550, EC 2.3.1.191). Catalysed by UDP-3-O-[3-hydroxymyristoyl] glucosamine N-acyltransferase: BXU06_06135.
Step 4: UDP-2,3-bis(3-hydroxytetradecanoyl)glucosamine => Lipid X. UDP-2,3-bis(3-hydroxytetradecanoyl)glucosamine + H2O <=> UMP + Lipid X (R04549, EC 3.6.1.54). Catalysed by UDP-2,3-diacylglucosamine hydrolase: BXU06_04715.
Step 5: UDP-2,3-bis(3-hydroxytetradecanoyl)glucosamine + Lipid X => Lipid A disaccharide. UDP-2,3-bis(3-hydroxytetradecanoyl)glucosamine + Lipid X <=> UDP + Lipid A disaccharide (R04606, EC 2.4.1.182). Catalysed by lipid-A-disaccharide synthase: BXU06_06120.
Step 6: Lipid A disaccharide => 2,3,2'3'-Tetrakis(3-hydroxytetradecanoyl)-D-glucosaminyl-1,6-beta-D-glucosamine 1,4'-bisphosphate. ATP + Lipid A disaccharide <=> ADP + 2,3,2'3'-Tetrakis(3-hydroxytetradecanoyl)-D-glucosaminyl-1,6-beta-D-glucosamine 1,4'-bisphosphate (R04657, EC 2.7.1.130). Catalysed by tetraacyldisaccharide 4'-kinase: BXU06_10010.
Step 7: 2,3,2'3'-Tetrakis(3-hydroxytetradecanoyl)-D-glucosaminyl-1,6-beta-D-glucosamine 1,4'-bisphosphate => 3-Deoxy-D-manno-octulosonyl-lipid IV(A). 2,3,2'3'-Tetrakis(3-hydroxytetradecanoyl)-D-glucosaminyl-1,6-beta-D-glucosamine 1,4'-bisphosphate + CMP-3-deoxy-D-manno-octulosonate <=> 3-Deoxy-D-manno-octulosonyl-lipid IV(A) + CMP (R04658, EC 2.4.99.12). Catalysed by 3-deoxy-D-manno-octulosonic-acid transferase: BXU06_15505.
Step 8: 3-Deoxy-D-manno-octulosonyl-lipid IV(A) => KDO2-lipid IVA. 3-Deoxy-D-manno-octulosonyl-lipid IV(A) + CMP-3-deoxy-D-manno-octulosonate <=> KDO2-lipid IVA + CMP (R05074, EC 2.4.99.13). Catalysed by 3-deoxy-D-manno-octulosonic-acid transferase: BXU06_15505.
Step 9: KDO2-lipid IVA => Lauroyl-KDO2-lipid IV(A). Dodecanoyl-[acyl-carrier protein] + KDO2-lipid IVA <=> Lauroyl-KDO2-lipid IV(A) + Acyl-carrier protein (R05146, EC 2.3.1.241). Catalysed by Kdo2-lipid IVA lauroyltransferase/acyltransferase: BXU06_12215, BXU06_12220.
Step 10: Lauroyl-KDO2-lipid IV(A) => KDO2-lipid A. Reaction R05075.

Further reactions
1-Dephospho-KDO2-lipid A => 1-PEtN-KDO2-lipid A. Phosphatidylethanolamine + 1-Dephospho-KDO2-lipid A <=> Diacylglycerol + 1-PEtN-KDO2-lipid A (R12202, EC 2.7.8.43). Catalysed by lipid A ethanolaminephosphotransferase: BXU06_12730.
KDO2-lipid A => KDO2-lipid A 1-(2-aminoethyl diphosphate). Phosphatidylethanolamine + KDO2-lipid A <=> Diacylglycerol + KDO2-lipid A 1-(2-aminoethyl diphosphate) (R11555, EC 2.7.8.43). Catalysed by lipid A ethanolaminephosphotransferase: BXU06_12730.
KDO2-lipid A 1-(2-aminoethyl diphosphate) => KDO2-lipid A 1,4'-bis(2-aminoethyl diphosphate). Phosphatidylethanolamine + KDO2-lipid A 1-(2-aminoethyl diphosphate) <=> Diacylglycerol + KDO2-lipid A 1,4'-bis(2-aminoethyl diphosphate) (R11557, EC 2.7.8.43). Catalysed by lipid A ethanolaminephosphotransferase: BXU06_12730.
Octadecanoyl-[acyl-carrier protein] + H. pylori KDO2-lipid IVA <=> Stearoyl-KDO2-lipid IVA + Acyl-carrier protein (R12193, EC 2.3.1.-). Catalysed by Kdo2-lipid IVA lauroyltransferase/acyltransferase: BXU06_12215, BXU06_12220.
3-Deoxy-D-manno-octulosonyl-lipid IV(A) + CMP-3-deoxy-D-manno-octulosonate <=> Di[3-deoxy-D-manno-octulosonyl]-lipid IV(A) + CMP (R06285, EC 2.4.99.13). Catalysed by 3-deoxy-D-manno-octulosonic-acid transferase: BXU06_15505.

Other genes on the map
BXU06_15500: lipopolysaccharide heptosyltransferase I [K02841; EC 2.4.99.23]
BXU06_05535: lipopolysaccharide heptosyltransferase II [K02843; EC 2.4.99.24]
BXU06_15405: glycosyl transferase family 1 [K02844; EC 2.4.1.-]
BXU06_15410: putative lipopolysaccharide heptosyltransferase III [K02849; EC 2.4.99.25]

Name of this pathway: Lipopolysaccharide biosynthesis - Aquaspirillum sp. LM1
KEGG pathway aql00540
Class: Metabolism > Glycan biosynthesis and metabolism

Lipopolysaccharide (LPS) is the major component of the outer membrane of Gram-negative bacteria consisting of three domains: a hydrophobic anchor called lipid A, a non-repeating core oligosaccharide (OS) and a repetitive glycan polymer called O-antigen or O-polysaccharide (O-PS). The enzymes for the biosynthesis of lipid A are well conserved among Gram-negative bacterial species. The core OS connecting lipid A with O-antigen is divided into inner and outer parts. Five core types, K-12 and R1-R4, are identified in Escherichia coli, with the common inner part composed of Kdo (ketodeoxyoctulosonic acid) and Hep (heptose) residues and the outer part made of various sugar residues. O-antigen is the most variable part used for serotyping of pathogenic Escherichia coli, where about 170 types are known. All three domains are involved in toxicity, pathogenicity, antimicrobial resistance and other activities.
